MapMan bin: RNA biosynthesis > RNA polymerase II-dependent transcription > transcription initiation > TFIIh basal transcription factor complex > core module > component SSL1
Species: Zea mays
Database: MapMan bin assignment (PLAZA 5.0)
Identifier: 15.3.3.5.1.2
Parent bin: RNA biosynthesis > RNA polymerase II-dependent transcription > transcription initiation > TFIIh basal transcription factor complex > core module

Genes assigned to this bin (1):
- LOC100274342 (General transcription factor IIH subunit 2)
